L-methionine biosynthesis via salvage pathway in Micromonospora inyonensis

Class: Amino-acid biosynthesis. Proteins placed by automatic annotation (unreviewed entries).

Sub-pathway: L-methionine from S-methyl-5-thio-alpha-D-ribose 1-phosphate
Step 1 of 6: S-methyl-5-thioribose-1-phosphate isomerase (EC 5.3.1.23). Genes: mtnA (GA0074694_5230, A0A1C6SHE7)
  5-(methylsulfanyl)-alpha-D-ribose 1-phosphate = 5-(methylsulfanyl)-D-ribulose 1-phosphate [RHEA:19989]
